flavonoid di-C-glucosylation

Organism: Zea mays P39
Source: MaizeGDB_E2P2_P39 E2P2 pathway table (computationally predicted pathway/genome database)

Identifier: PWY-7897
Pathway class: Flavonoid Biosynthesis
Expected taxonomic range: Magnoliopsida
Expected taxonomic range: Magnoliopsida
References: PMID 28370711, 26462718

Summary (from the reference record of this pathway):
General Background Most flavonoid glycosides are O-glycosides, in which the sugar is linked to the flavonoid skeleton by an oxygen atom. In C-glycossylated flavonoids the anomeric carbon of the sugar is directly bound to an aromatic ring carbon through a C-C bond [PMID 17404902, 16305533]. Unlike the O-glycosidic bonds, C-glycosidic bonds are resistant to acid hydrolysis and glycosidase cleavage, and thus exhibit different properties from other glycosides [PMID 26462718]. C-glycosylated compounds occur in many plants, including species of bryophytes, pteridophytes, gymnosperms, and angiosperms. In addition, C-glycosides of flavonoids have been found in many plants. For example, citrus plants contain a large amount of C-glycosylflavonoids in their fruits and leaves, including both mono- and di-C-glucosides [PMID 11397442, 17960080]. C-glycosylated flavonoids are known to have medicinal properties, including antioxidant, antitumor, hepatoprotective, antidiabetic, and anti-inflammatory activities, indicating the potential health benefits of these compounds [PMID 26462718]. About This Pathway The enzymes that form the C-C bond of C-glycosylated compounds are known as C-glycosyltransferases (CGTs). Several CGT genes were identified from citrus trees, including Citrus clementina (clementine), Citrus hanaju, Citrus japonica (Kumquat), Citrus sinensis (navel orange), Citrus trifoliata (trifoliate orange), and Citrus unshiu (satsuma mandarin). The enzymes were more than 95% identical to each other, and 48% and 44% identical to the enzymes from rice and buckwheat, respectively [PMID 28370711]. The genes from Citrus japonica and Citrus unshiu were recombinantly expressed and purified and their activity was studied in detail. Both enzymes could act on the open-circular form of the flavanone 2-hydroxynaringenin. While the product of this glycosylation can undergo dehydration to form vitexin and isovitexin (probably due to the activity of an uncharacterized enzyme), it could also be C-glucosylated again. The second glycosylation also requires the open circular form of the substrate, as the enzyme does not act on vitexin and isovitexin. The product of this second glucosylation can also undergo dehydration, forming vicenin-2. The results indicate that the citrus CGT is able to catalyze both the first C-glucosylation and the successive second C-glucosylation of flavonoids [PMID 28370711]. In addition to its activity against the open circular forms of 2-hydroxyflavanones such as 2-hydroxynaringenin and 2,5,7-trihydroxyflavanone, the enzyme was also active against flavonoids having 2',4',6'-trihydroxyacetophenone-like structures such as phloretin, 2,4,6-trihydroxybenzophenone, 2',4',6'-trihydroxyacetophenone, 2,4,6-trihydroxybenzaldehyde, and maclurin, although with 2',4',6'-trihydroxyacetophenone, 2,4,6-trihydroxybenzaldehyde, and maclurin the enzyme formed only mono-C-glucosides. UDP-xylose could be used as an alternative sugar donor [PMID 28370711]. The enzyme did not act on compounds without the 2',4',6'-trihydroxyacetophenone structure, such as (2S)-naringenin, apigenin, quercetin, isoliquiritigenin, n-propyl gallate, and 2,4'-dihydroxyacetophenone [PMID 28370711].

Steps:
1. 4-coumarate + coenzyme A + ATP => (E)-4-coumaroyl-CoA + AMP + diphosphate (EC 6.2.1.12; 4-COUMARATE--COA-LIGASE-RXN)
   enzyme: 4-coumarate--CoA ligase, encoded by Zm00040ab002760, Zm00040ab004700, Zm00040ab043030, Zm00040ab190090, Zm00040ab200550, Zm00040ab249130, Zm00040ab317710, Zm00040ab357930, Zm00040ab400710, Zm00040ab414010, Zm00040ab428710
2. 3 H+ + (E)-4-coumaroyl-CoA + 3 malonyl-CoA => naringenin chalcone + 3 CO2 + 4 coenzyme A (EC 2.3.1.74; NARINGENIN-CHALCONE-SYNTHASE-RXN)
   enzyme: chalcone synthase, encoded by Zm00040ab048200, Zm00040ab120720, Zm00040ab211620, Zm00040ab211660, Zm00040ab213600, Zm00040ab236070
3. naringenin chalcone => (2S)-naringenin (EC 5.5.1.6; APIGNAR-RXN)
   enzyme: chalcone isomerase, encoded by Zm00040ab066190, Zm00040ab114480, Zm00040ab174430, Zm00040ab206130, Zm00040ab226060, Zm00040ab273940, Zm00040ab397690
4. (2S)-naringenin + a reduced [NADPH-hemoprotein reductase] + dioxygen => 2-hydroxynaringenin + an oxidized [NADPH-hemoprotein reductase] + H2O + H+ (EC 1.14.14.162; RXN-14069)
   no enzyme is linked to this step in the database
5. 2-hydroxynaringenin <=> dibenzoylmethane (RXN-11684; spontaneous)
6. UDP-α-D-glucose + dibenzoylmethane => 3-C-glucosyl-2,4,4',6-tetrahydroxydibenzoylmethane + UDP + H+ (EC 2.4.1.360; RXN-11685)
   no enzyme is linked to this step in the database
7. UDP-α-D-glucose + 3-C-glucosyl-2,4,4',6-tetrahydroxydibenzoylmethane => 3,5-di-C-glucosyl-2,4,4',6-tetrahydroxydibenzoylmethane + UDP + H+ (EC 2.4.1.-; RXN-18727)
   no enzyme is linked to this step in the database
8. 3,5-di-C-glucosyl-2,4,4',6-tetrahydroxydibenzoylmethane => vicenin-2 + H2O (EC 4.2.1.M14; RXN-18730)
   no enzyme is linked to this step in the database
9. 3-C-glucosyl-2,4,4',6-tetrahydroxydibenzoylmethane => vitexin + H2O (EC 4.2.1.M14; RXN-11686)
   no enzyme is linked to this step in the database
   follows step 6
10. 3-C-glucosyl-2,4,4',6-tetrahydroxydibenzoylmethane => isovitexin + H2O (EC 4.2.1.M14; RXN-14076)
   no enzyme is linked to this step in the database
   follows step 6
11. 3-C-glucosyl-2,4,4',6-tetrahydroxydibenzoylmethane <=> 6-C-glucosyl-2-hydroxynaringenin (RXN-18753; spontaneous)
   follows step 6
12. (E)-4-coumaroyl-CoA + NADPH + H+ => dihydro-4-coumaroyl-CoA + NADP+ (EC 1.3.1.117; RXN-11467)
   no enzyme is linked to this step in the database
   follows step 1
13. dihydro-4-coumaroyl-CoA + 3 malonyl-CoA + 3 H+ => phloretin + 4 coenzyme A + 3 CO2 (EC 2.3.1.74; RXN-11468)
   enzyme: chalcone synthase, encoded by Zm00040ab048200, Zm00040ab120720, Zm00040ab211620, Zm00040ab211660, Zm00040ab213600, Zm00040ab236070
14. UDP-α-D-glucose + phloretin => nothofagin + UDP + H+ (EC 2.4.1.360; RXN-18724)
   no enzyme is linked to this step in the database
15. UDP-α-D-glucose + nothofagin => 3',5'-di-C-glucosylphloretin + UDP + H+ (EC 2.4.1.-; RXN-18725)
   no enzyme is linked to this step in the database

Genes (24): Zm00040ab002760, Zm00040ab004700, Zm00040ab043030, Zm00040ab190090, Zm00040ab200550, Zm00040ab249130, Zm00040ab317710, Zm00040ab357930, Zm00040ab400710, Zm00040ab414010, Zm00040ab428710, Zm00040ab048200, Zm00040ab120720, Zm00040ab211620, Zm00040ab211660, Zm00040ab213600, Zm00040ab236070, Zm00040ab066190, Zm00040ab114480, Zm00040ab174430, Zm00040ab206130, Zm00040ab226060, Zm00040ab273940, Zm00040ab397690
